Riboflavin metabolism in Lactobacillus sp.
Subsystem of Lactobacillus sp. 7_1_47FAA (Tjmoutinho/Lactobacillus), a genome-scale metabolic model of Lactobacillus sp.. It holds 3 reactions and 2 genes.
The model file names no subsystems; reactions are grouped by the subsystem or pathway that their identifiers have in BiGG, VMH, KEGG or MetaCyc, so a group may be only a fragment of its pathway.

- ATP + Riboflavin ⇌ ADP + FMN + H+ in the cytosol. ATP:riboflavin 5'-phosphotransferase (EC 2.7.1.26), encoded by 665945_._3_._peg_._911 and 665945_._3_._peg_._911.
- ATP + FMN → PPi + FAD in the cytosol. ATP:FMN adenylyltransferase (EC 2.7.7.2), encoded by 665945_._3_._peg_._911 and 665945_._3_._peg_._911.
- H2O + H+ + 2,5-Diamino-6-(5'-phosphoribosylamino)-4-pyrimidineone → NH3 + 5-Amino-6--5-phosphoribosylaminouracil in the cytosol. 2,5-Diamino-6-hydroxy-4-(5-phosphoribosylamino)-pyrimidine 2-aminohydrolase (EC 3.5.4.26), encoded by 665945_._3_._peg_._675.

Genes: 665945_._3_._peg_._911, 665945_._3_._peg_._675